# Predicted complex CAPN5-PHTF1-PHTF2
Organism: Homo sapiens
Complex Portal accession: CPX-13351

Components:
1. CAPN5 (Calpain-5, UniProt O15484)
2. PHTF2 (Protein PHTF2, UniProt Q8N3S3)
3. PHTF1 (Protein PHTF1, UniProt Q9UMS5)

hu.MAP: huMAP3_15195.1
Evidence: machine learning method evidence used in automatic assertion (ECO:0008004)